NAD(+) biosynthesis in Amaricoccus macauensis

Class: Cofactor biosynthesis. Proteins placed by automatic annotation (unreviewed entries).

Sub-pathway: iminoaspartate from L-aspartate (dehydrogenase route)
Step 1 of 1: aspartate dehydrogenase (EC 1.4.1.21). Genes: nadX (HNP73_001843, A0A840SJ44)
  L-aspartate + NADP(+) + H2O = oxaloacetate + NH4(+) + NADPH + H(+) [RHEA:11784]
  L-aspartate + NAD(+) + H2O = oxaloacetate + NH4(+) + NADH + H(+) [RHEA:11788]

Sub-pathway: nicotinate D-ribonucleotide from nicotinate
Step 1 of 1: nicotinate phosphoribosyltransferase (EC 6.3.4.21). Genes: pncB (HNP73_003924, A0A840SXM1)
  5-phospho-alpha-D-ribose 1-diphosphate + nicotinate + ATP + H2O = nicotinate beta-D-ribonucleotide + ADP + phosphate + diphosphate [RHEA:36163]

Sub-pathway: deamido-NAD(+) from nicotinate D-ribonucleotide
Step 1 of 1: nicotinate-nucleotide adenylyltransferase (EC 2.7.7.18). Genes: nadD (HNP73_002948, A0A840SV23)
  nicotinate beta-D-ribonucleotide + ATP + H(+) = deamido-NAD(+) + diphosphate [RHEA:22860]

Sub-pathway: NAD(+) from deamido-NAD(+) (L-Gln route)
Step 1 of 1: NAD(+) synthase (glutamine-hydrolyzing) (EC 6.3.5.1). Genes: nadE (HNP73_003424, A0A840SN97)
  deamido-NAD(+) + L-glutamine + ATP + H2O = L-glutamate + AMP + diphosphate + NAD(+) + H(+) [RHEA:24384]

Sub-pathway: quinolinate from L-kynurenine
Step 2 of 3: kynureninase (EC 3.7.1.3). Genes: kynU (HNP73_000691, A0A840SJ35)
  L-kynurenine + H2O = anthranilate + L-alanine + H(+) [RHEA:16813]
  3-hydroxy-L-kynurenine + H2O = 3-hydroxyanthranilate + L-alanine + H(+) [RHEA:25143]
